Methylglyoxal degradation in Solilutibacter pythonis

Class: Secondary metabolite metabolism. Proteins placed by automatic annotation (unreviewed entries).

Sub-pathway: (R)-lactate from methylglyoxal
Step 2 of 2: hydroxyacylglutathione hydrolase (EC 3.1.2.6). Genes: gloB (EBB59_00155, A0A3M2I8X0)
  an S-(2-hydroxyacyl)glutathione + H2O = a 2-hydroxy carboxylate + glutathione + H(+) [RHEA:21864]
